Organism: endosymbiont of Escarpia spicata. Proteins placed by automatic annotation (unreviewed entries).

Member: glycerol-3-phosphate dehydrogenase [NAD(P)(+)] (EC 1.1.1.94); glycerol-3-phosphate dehydrogenase (NAD(+)) (EC 1.1.1.8). Genes: gpsA (DIZ78_15475, A0A370DGU6)
  sn-glycerol 3-phosphate + NAD(+) = dihydroxyacetone phosphate + NADH + H(+) [RHEA:11092]
  sn-glycerol 3-phosphate + NADP(+) = dihydroxyacetone phosphate + NADPH + H(+) [RHEA:11096]

Pathway: glycerophospholipid metabolism (membrane lipid metabolism) in endosymbiont of Escarpia spicata.
